MapMan bin: Protein biosynthesis > aminoacyl-tRNA synthetase activities > phenylalanine-tRNA ligase heterodimer > subunit alpha
Species: Ceratophyllum demersum
Database: MapMan bin assignment (PLAZA 5.0)
Identifier: 17.2.16.1
Parent bin: Protein biosynthesis > aminoacyl-tRNA synthetase activities > phenylalanine-tRNA ligase heterodimer

Genes assigned to this bin (2):
- CDE04G1236
- CDE06G1318
